Organism: Pelagimonas phthalicica. Proteins placed by automatic annotation (unreviewed entries).

Sub-pathway: IMP from hypoxanthine
Step 1 of 1: hypoxanthine phosphoribosyltransferase (EC 2.4.2.8). Genes: hpt (TRP8649_02867, A0A238JDH4)
  IMP + diphosphate = hypoxanthine + 5-phospho-alpha-D-ribose 1-diphosphate [RHEA:17973]
  GMP + diphosphate = guanine + 5-phospho-alpha-D-ribose 1-diphosphate [RHEA:25424]

Pathway: IMP biosynthesis via salvage pathway (purine metabolism) in Pelagimonas phthalicica.
